EMBL GEMs Dokdonia pacifica DSM 25597: Amino acids and related molecules
Organism: Dokdonia pacifica DSM 25597
12 reactions and 7 genes.
The model file names no subsystems; reactions are grouped by the subsystem or pathway that their identifiers have in BiGG, VMH, KEGG or MetaCyc, so a group may be only a fragment of its pathway.

- (R)-2,3-Dihydroxy-3-methylpentanoate → H2O + R 2 Oxo 3 methylpentanoate in the cytosol. Dihydroxy acid dehydratase  2 3 dihydroxy 3 methylpentanoate, no gene assigned.
- H2O + L-Isoleucine + NAD+ ⇌ H+ + NADH + Ammonium + R 2 Oxo 3 methylpentanoate in the cytosol. Isoleucine dehydrogenase (EC 1.4.1.20, 1.4.1.9), encoded by WP_089372355.1.
- L-Glutamine + 5-[(5-phospho-1-deoxyribulos-1-ylamino)methylideneamino]-1-(5-phosphoribosyl)imidazole-4-carboxamide → 5-Amino-1-(5-Phospho-D-ribosyl)imidazole-4-carboxamide + D-erythro-1-(Imidazol-4-yl)glycerol 3-phosphate + L-Glutamate + 2 H+ in the cytosol. Imidazole glycerol 3 phosphate synthase (EC 2.4.2.-, 4.1.3.-, 4.3.2.), encoded by WP_089373662.1.
- H2O + 4-Imidazolone-5-propanoate → N-Formimidoyl-L-glutamate in the cytosol. Imidazolonepropionase (EC 3.5.2, 3.5.2.7), encoded by WP_089371367.1.
- CoA + NAD+ + S Methylmalonate semialdehyde → CO2 + NADH + Propanoyl-CoA in the cytosol. Methylmalonate semialdehyde dehydrogenase  acylating, no gene assigned.
- Carbamoyl phosphate + L Ornithine ⇌ L-Citrulline + H+ + Phosphate in the cytosol. Ornithine carbamoyltransferase (EC 2.1.3.3), encoded by WP_089369418.1.
- H+ + H2O + 1-(5-Phosphoribosyl)-AMP → 1-(5-Phosphoribosyl)-5-[(5-phosphoribosylamino)methylideneamino]imidazole-4-carboxamide in the cytosol. Phosphoribosyl AMP cyclohydrolase (EC 3.5.4.19), encoded by WP_089373663.1.
- H2O + S-Ribosyl-L-homocysteine → L-Homocysteine + D-Ribose in the cytosol. 5 deoxyribos 5 ylhomocysteinase (EC 4.4.1.21), no gene assigned.
- O-Succinyl-L-homoserine + Methanethiol → H+ + L-Methionine + Succinate in the cytosol. O succinylhomoserine lyase  methanethiol (EC 4.2.99.9), no gene assigned.
- Hydrogen peroxide + L-Methionine → H2O + L Methionine S oxide in the cytosol. L methionine S oxide reductase  H2O2, encoded by WP_089370138.1.
- Reduced thioredoxin + L Methionine S oxide → H2O + L-Methionine + Oxidized thioredoxin in the cytosol. L methionine S oxide reductase  trdrd (EC 1.8.4.13, 1.8.4.14), encoded by WP_089370138.1.
- L-Cysteine + H2O → H+ + Hydrogen sulfide + Ammonium + Pyruvate in the cytosol. Tryptophanase  L cysteine (EC 4.4.1.1, 4.4.1.28, 4.4.1.8), encoded by WP_089370409.1.